# Cushing syndrome - Panthera tigris altaica (Amur tiger)
KEGG pathway ptg04934
Organism: Panthera tigris altaica (Amur tiger) (Eukaryotes > Animals > Mammals > Carnivora)
Derived from the reference map by orthology, which does not show that the pathway is active here.
Class: Human Diseases > Endocrine and metabolic disease

Cushing syndrome (CS) is a rare disorder resulting from prolonged exposure to excess glucocorticoids via exogenous and endogenous sources. The typical clinical features of CS are related to hypercortisolism and include accumulation of central fat, moon facies, neuromuscular weakness, osteoporosis or bone fractures, metabolic complications, and mood changes. Traditionally, endogenous CS is classified as adrenocorticotropic hormone (ACTH)-dependent (about 80%) or ACTH- independent (about 20%). Among ACTH-dependent forms, pituitary corticotroph adenoma (Cushing's disease) is most common. Most pituitary tumors are sporadic, resulting from monoclonal expansion of a single mutated cell. Recently recurrent activating somatic driver mutations in the ubiquitin-specific protease 8 gene (USP8) were identified in almost half of corticotroph adenoma. Germline mutations in MEN1 (encoding menin), AIP (encoding aryl-hydrocarbon receptor-interacting protein), PRKAR1A (encoding cAMP-dependent protein kinase type I alpha regulatory subunit) and CDKN1B (encoding cyclin-dependent kinase inhibitor 1B; also known as p27 Kip1) have been identified in familial forms of pituitary adenomas. However, the frequency of familial pituitary adenomas is less than 5% in patients with pituitary adenomas. Among ACTH-independent CS, adrenal adenoma is most common. Rare adrenal causes of CS include primary bilateral macronodular adrenal hyperplasia (BMAH) or primary pigmented nodular adrenocortical disease (PPNAD).

Interactions and regulation (reference wiring, genes placed by orthology)
- CRHR1/CRHR2 activates GNAS.
- GNAS activates ADCY1 group (ADCY1, ADCY2, ADCY3, ADCY4, ADCY5, ADCY6, ADCY7, ADCY8, ADCY9).
- ADCY1 group activates 3',5'-Cyclic AMP.
- 3',5'-Cyclic AMP activates PRKACA/PRKACB.
- PRKACA/PRKACB activates CACNA1C group (CACNA1C, CACNA1D, CACNA1F, CACNA1S).
- PRKACA/PRKACB activates RAP1A/RAP1B and CREB1 group (CREB1, ATF2, ATF4, CREB3L2, CREB3L1, CREB3, CREB3L4, CREB3L3, CREB5, ATF6B) by phosphorylation.
- RAP1A/RAP1B activates BRAF.
- BRAF activates MAP2K1/MAP2K2 by phosphorylation.
- MAP2K1/MAP2K2 activates MAPK3/MAPK1 by phosphorylation.
- MAPK3/MAPK1 activates NR4A1 by phosphorylation.
- The complex of MEN1 + ASH2L group (ASH2L, RBBP5, WDR5B, WDR5, KMT2A, KMT2D) induces expression of CDKN2C and CDKN1B.
- CDKN2C inhibits the complex of CCND1 + CDK4/CDK6.
- The complex of CCND1 + CDK4/CDK6 phosphorylates RB1.
- RB1 has lost its interaction with E2F1/E2F2/E2F3.
- CDKN1B inhibits the complex of CDK2 + CCNE2/CCNE1.
- The complex of CDK2 + CCNE2/CCNE1 phosphorylates RB1.
- RASD1 has lost its interaction with GNAI3/GNAI1/GNAI2.
- GNAI3/GNAI1/GNAI2 inhibits ADCY1 group.
- Calcium cation activates CAMK2D group (CAMK2D, CAMK2G, CAMK2B, CAMK2A).
- CAMK2D group activates RAP1A/RAP1B.
- 2,3,7,8-Tetrachlorodibenzodioxin binds the complex of AHR/102967365 [AHR] + AIP/AIPL1.
- The complex of AHR/102967365 [AHR] + ARNT induces expression of CDKN1B.
- CDKN1A inhibits the complex of CDK2 + CCNE2/CCNE1.
- USP8 activates EGFR.
- EGFR indirectly activates MAPK3/MAPK1.
- AGT activates AGTR1.
- AGTR1 activates GNAQ/GNA11.
- GNAQ/GNA11 activates PLCB2 group (PLCB2, PLCB4, PLCB1, PLCB3).
- PLCB2 group activates D-myo-Inositol 1,4,5-trisphosphate.
- D-myo-Inositol 1,4,5-trisphosphate activates ITPR1/ITPR2/ITPR3.
- MC2R activates GNAS.
- PRKACA/PRKACB inhibits KCNK2.
- PRKACA/PRKACB activates NR4A1, SP1, PBX1 and CREB1 group.
- CREB1 group induces expression of STAR, 102972244 [CYP11B1], 102966057 [CYP17A] and NCEH1.
- PBX1 induces expression of 102972244 [CYP11B1], 102966057 [CYP17A], STAR and NCEH1.
- SP1 induces expression of 102972244 [CYP11B1], 102966057 [CYP17A], STAR and NCEH1.
- NR4A1 induces expression of 102972244 [CYP11B1], 102966057 [CYP17A], STAR and NCEH1.
- Calcium cation inhibits KCNK2.
- WNT2 group (WNT2, WNT2B, WNT3A, WNT3, WNT5B, WNT5A, WNT7A, WNT8B, WNT8A, WNT9A, WNT9B, WNT10A, WNT10B, WNT11, WNT16, WNT1) activates FZD7 group (FZD7, FZD1, FZD2, FZD3, FZD4, FZD6, FZD10, FZD9).
- FZD7 group activates DVL3/DVL1/DVL2.
- DVL3/DVL1/DVL2 inhibits GSK3B.
- GSK3B inhibits the complex of APC + AXIN1/AXIN2 + CTNNB1 by phosphorylation.
- The complex of APC + AXIN1/AXIN2 + CTNNB1 activates TCF7 group (TCF7, TCF7L1, TCF7L2, LEF1).

Genes
- 102957262: 3 beta-hydroxysteroid dehydrogenase/Delta 5-->4-isomerase [K00070; EC 1.1.1.145, 5.3.3.1]
- WNT2 (102954954): Wnt family member 2 [K00182]
- WNT2B (102963336): Wnt family member 2B [K00182]
- WNT3A (102950040): Wnt family member 3A [K00312]
- WNT3 (102962551): Wnt family member 3 [K00312]
- WNT5B (102958778): Wnt family member 5B [K00444]
- WNT5A (102965201): Wnt family member 5A [K00444]
- 102972244: cytochrome P450 11B1, mitochondrial-like [K00497; EC 1.14.15.4]
- 102964439: cholesterol side-chain cleavage enzyme, mitochondrial [K00498; EC 1.14.15.6]
- 102966057: steroid 17-alpha-hydroxylase/17,20 lyase [K00512; EC 1.14.14.19, 1.14.14.32]
- 102966729: steroid 21-hydroxylase [K00513; EC 1.14.14.16]
- WNT7A (102972888): Wnt family member 7A [K00572]
- WNT8B (102956179): Wnt family member 8B [K00714]
- WNT8A (102966525): Wnt family member 8A [K00714]
- WNT9A (102950323): Wnt family member 9A [K01064]
- WNT9B (102962257): Wnt family member 9B [K01064]
- WNT10A (102956294): Wnt family member 10A [K01357]
- WNT10B (102961987): Wnt family member 10B [K01357]
- WNT11 (102971675): Wnt family member 11 [K01384]
- WNT16 (102959880): Wnt family member 16 [K01558]
- FH (102956633): fumarate hydratase [K01679; EC 4.2.1.2]
- APC (102948725): APC, WNT signaling pathway regulator [K02085]
- CDK4 (102970281): cyclin dependent kinase 4 [K02089; EC 2.7.11.22]
- CDK6 (102967948): cyclin dependent kinase 6 [K02091; EC 2.7.11.22]
- CTNNB1 (102959570): catenin beta 1 [K02105]
- AXIN1 (102951323): axin 1 [K02157]
- CDK2 (102959572): cyclin dependent kinase 2 [K02206; EC 2.7.11.22]
- FZD2 (102962395): frizzled class receptor 2 [K02235]
- FZD3 (102961371): frizzled class receptor 3 [K02329]
- DVL3 (102954084): dishevelled segment polarity protein 3 [K02353]
- DVL1 (102957003): dishevelled segment polarity protein 1 [K02353]
- DVL2 (102967723): dishevelled segment polarity protein 2 [K02353]
- FZD4 (102952336): frizzled class receptor 4 [K02354]
- FZD6 (102953646): frizzled class receptor 6 [K02376]
- FZD7 (102948653): frizzled class receptor 7 [K02432]
- FZD1 (102968815): frizzled class receptor 1 [K02432]
- TCF7 (102957988): transcription factor 7 (T-cell specific, HMG-box) [K02620]
- FZD10 (102953438): frizzled class receptor 10 [K02842]
- FZD9 (102970273): frizzled class receptor 9 [K02842]
- GSK3B (102961382): glycogen synthase kinase 3 beta [K03083; EC 2.7.11.26]
- WNT1 (102962277): Wnt family member 1 [K03209]
- AGTR1 (102968872): angiotensin II receptor type 1 [K04166]
- MC2R (102953314): melanocortin 2 receptor [K04200]
- PRKACA (102948983): protein kinase cAMP-activated catalytic subunit alpha [K04345; EC 2.7.11.11]
- PRKACB (102972158): protein kinase cAMP-activated catalytic subunit beta [K04345; EC 2.7.11.11]
- RAP1A (102963243): RAP1A, member of RAS oncogene family [K04353]
- EGFR (102967370): epidermal growth factor receptor [K04361; EC 2.7.10.1]
- BRAF (102951082): B-Raf proto-oncogene, serine/threonine kinase [K04365; EC 2.7.11.1]
- MAP2K1 (102969757): mitogen-activated protein kinase kinase 1 [K04368; EC 2.7.12.2]
- MAP2K2 (102956808): mitogen-activated protein kinase kinase 2 [K04369; EC 2.7.12.2]
- MAPK3 (102960964): mitogen-activated protein kinase 3 [K04371; EC 2.7.11.24]
- MAPK1 (102964841): mitogen-activated protein kinase 1 [K04371; EC 2.7.11.24]
- ATF4 (102950077): activating transcription factor 4 [K04374]
- AXIN2 (102967280): axin 2 [K04385]
- ATF2 (102954603): activating transcription factor 2 [K04450]
- NR4A1 (102972691): nuclear receptor subfamily 4 group A member 1 [K04465]
- TCF7L1 (102958078): transcription factor 7 like 1 [K04490]
- TCF7L2 (102961321): transcription factor 7 like 2 [K04491]
- LEF1 (102970026): lymphoid enhancer binding factor 1 [K04492]
- CCND1 (102959906): cyclin D1 [K04503]
- CAMK2D (102950197): calcium/calmodulin dependent protein kinase II delta [K04515; EC 2.7.11.17]
- CAMK2G (102957556): calcium/calmodulin dependent protein kinase II gamma [K04515; EC 2.7.11.17]
- CAMK2B (102964851): calcium/calmodulin dependent protein kinase II beta [K04515; EC 2.7.11.17]
- CAMK2A (102966494): calcium/calmodulin dependent protein kinase II alpha [K04515; EC 2.7.11.17]
- CRHR1 (102962839): corticotropin releasing hormone receptor 1 [K04578]
- CRHR2 (102950703): corticotropin releasing hormone receptor 2 [K04579]
- GNAI3 (102951159): G protein subunit alpha i3 [K04630]
- GNAI1 (102954501): G protein subunit alpha i1 [K04630]
- GNAI2 (102962946): G protein subunit alpha i2 [K04630]
- GNAS (102964541): GNAS complex locus [K04632]
- GNAQ (102954227): G protein subunit alpha q [K04634]
- GNA11 (107181018): G protein subunit alpha 11 [K04635]
- SP1 (102955984): Sp1 transcription factor [K04684]
- CACNA1C (102956322): calcium voltage-gated channel subunit alpha1 C [K04850]
- CACNA1D (102958456): calcium voltage-gated channel subunit alpha1 D [K04851]
- CACNA1F (102950547): calcium voltage-gated channel subunit alpha1 F [K04853]
- CACNA1G (102969277): voltage-dependent calcium channel T type alpha-1G [K04854]
- CACNA1I (102952051): voltage-dependent calcium channel T type alpha-1I [K04856]
- CACNA1S (102949808): calcium voltage-gated channel subunit alpha1 S [K04857]
- KCNA4 (102969947): potassium voltage-gated channel Shaker-related subfamily A member 4 [K04877]
- KCNK2 (102968820): potassium channel subfamily K member 2 [K04913]
- KCNK3 (102949030): potassium channel subfamily K member 3 [K04914]
- ITPR1 (102963245): inositol 1,4,5-trisphosphate receptor type 1 [K04958]
- ITPR2 (102971840): inositol 1,4,5-trisphosphate receptor type 2 [K04959]
- ITPR3 (102967639): inositol 1,4,5-trisphosphate receptor type 3 [K04960]
- PLCB2 (102959485): phospholipase C beta 2 [K05858; EC 3.1.4.11]
- PLCB4 (102960646): phospholipase C beta 4 [K05858; EC 3.1.4.11]
- PLCB1 (102961121): phospholipase C beta 1 [K05858; EC 3.1.4.11]
- PLCB3 (102961437): phospholipase C beta 3 [K05858; EC 3.1.4.11]
- CREB1 (102971333): cAMP responsive element binding protein 1 [K05870]
- RB1 (102952365): RB transcriptional corepressor 1 [K06618]
- E2F3 (102948948): E2F transcription factor 3 [K06620]
- CDKN2C (102961641): cyclin-dependent kinase inhibitor 2C [K06622]
- CDKN1B (102965656): cyclin dependent kinase inhibitor 1B [K06624]
- CDKN1A (102964051): cyclin dependent kinase inhibitor 1A [K06625]
- CCNE2 (102955833): cyclin E2 [K06626]
- CCNE1 (102966425): cyclin E1 [K06626]
- RAP1B (102965011): RAP1B, member of RAS oncogene family [K07836]
- RASD1 (102954317): RAS, dexamethasone-induced Ras-related protein 1 [K07843]
- ADCY1 (102961712): adenylate cyclase 1 [K08041; EC 4.6.1.1]
- ADCY2 (102949732): adenylate cyclase 2 [K08042; EC 4.6.1.1]
- ADCY3 (102952000): adenylate cyclase 3 [K08043; EC 4.6.1.1]
- ADCY4 (102965866): adenylate cyclase 4 [K08044; EC 4.6.1.1]
- ADCY5 (102969833): adenylate cyclase 5 [K08045; EC 4.6.1.1]
- ADCY6 (102949044): adenylate cyclase 6 [K08046; EC 4.6.1.1]
- ADCY7 (102972917): adenylate cyclase 7 [K08047; EC 4.6.1.1]
- ADCY8 (102948581): adenylate cyclase 8 [K08048; EC 4.6.1.1]
- ADCY9 (102969003): adenylate cyclase 9 [K08049; EC 4.6.1.1]
- CREB5 (102972337): cAMP responsive element binding protein 5 [K09047]
- CREB3L2 (102949496): cAMP responsive element binding protein 3 like 2 [K09048]
- CREB3L1 (102949885): cAMP responsive element binding protein 3 like 1 [K09048]
- CREB3 (102950730): cAMP responsive element binding protein 3 [K09048]
- CREB3L4 (102954009): cAMP responsive element binding protein 3 like 4 [K09048]
- CREB3L3 (102956516): cAMP responsive element binding protein 3 like 3 [K09048]
- ATF6B (102965640): activating transcription factor 6 beta [K09049]
- AHR (102948743): aryl hydrocarbon receptor [K09093]
- 102967365: aryl hydrocarbon receptor-like [K09093]
- ARNT (102969285): aryl hydrocarbon receptor nuclear translocator [K09097]
- KMT2A (102956940): lysine methyltransferase 2A [K09186; EC 2.1.1.354]
- KMT2D (102962859): lysine methyltransferase 2D [K09187; EC 2.1.1.354]
- PBX1 (102968400): pre-B-cell leukemia transcription factor 1 [K09355]
- E2F2 (102952251): E2F transcription factor 2 [K09389]
- AGT (102964727): angiotensinogen [K09821]
- USP8 (102960248): ubiquitin specific peptidase 8 [K11839; EC 3.4.19.12]
- LDLR (102949981): low density lipoprotein receptor [K12473]
- PDE11A (102961308): phosphodiesterase 11A [K13298; EC 3.1.4.17, 3.1.4.35]
- SCARB1 (102962792): scavenger receptor class B member 1 [K13885]
- NCEH1 (102963612): neutral cholesterol ester hydrolase 1 [K14349; EC 3.1.1.-]
- RBBP5 (102969276): RB binding protein 5, histone lysine methyltransferase complex subunit [K14961]
- WDR5B (102952912): WD repeat domain 5B [K14963]
- WDR5 (102957253): WD repeat domain 5 [K14963]
- ASH2L (102951348): ASH2 like histone lysine methyltransferase complex subunit [K14964]
- MEN1 (102958009): menin 1 [K14970]
- ORAI1 (102972831): ORAI calcium release-activated calcium modulator 1 [K16056]
- STAR (102951054): steroidogenic acute regulatory protein, mitochondrial [K16931]
- E2F1 (102963506): E2F transcription factor 1 [K17454]
- AIP (102951458): AH receptor-interacting protein [K17767]
- AIPL1 (102952196): AH receptor-interacting protein [K17767]
- PDE8A (102953863): phosphodiesterase 8A [K18437; EC 3.1.4.53]
- PDE8B (102964515): phosphodiesterase 8B [K18437; EC 3.1.4.53]
- MRAP (102953038): melanocortin-2 receptor accessory protein [K22398]
- ARMC5 (102960003): armadillo repeat-containing protein 5 [K22499]
